AMP biosynthesis via salvage pathway in Bhargavaea ginsengi

Class: Purine metabolism. Proteins placed by automatic annotation (unreviewed entries).

Sub-pathway: AMP from ADP
Step 1 of 1: adenylate kinase (EC 2.7.4.3). Genes: adk (SAMN04488127_1946, A0A1H6Z9J1)
  AMP + ATP = 2 ADP [RHEA:12973]

Sub-pathway: AMP from adenine
Step 1 of 1: adenine phosphoribosyltransferase (EC 2.4.2.7). Genes: apt (SAMN04488127_1358, A0A1H6XFX7)
  AMP + diphosphate = 5-phospho-alpha-D-ribose 1-diphosphate + adenine [RHEA:16609]
